Organism: Candidatus Cloacimonas acidaminivorans str. Evry. Proteins placed by automatic annotation (unreviewed entries).

Sub-pathway: glycine from L-serine
Step 1 of 1: glycine hydroxymethyltransferase (EC 2.1.2.1). Genes: glyA (CLOAM0752, B0VH20)
  (6R)-5,10-methylene-5,6,7,8-tetrahydrofolate + glycine + H2O = (6S)-5,6,7,8-tetrahydrofolate + L-serine [RHEA:15481]

Pathway: glycine biosynthesis (amino-acid biosynthesis) in Candidatus Cloacimonas acidaminivorans str. Evry.
